Lipid metabolism > phytosterol biosynthesis > plant sterol pathway > sterol C-22 desaturase
Olea europaea, MapMan bin assignment (PLAZA 5.0)

Identifier: 5.5.1.9
Parent bin: Lipid metabolism > phytosterol biosynthesis > plant sterol pathway

Genes assigned to this bin (2):
- Oeu034159.1
- Oeu031256.1
